Transport, Outer Membrane Porin in Acetobacter cibinongensis 4H 1
Subsystem of EMBL GEMs Acetobacter cibinongensis 4H 1, a genome-scale metabolic model of Acetobacter cibinongensis 4H 1. It holds 85 reactions and 6 genes.
The model file names no subsystems; reactions are grouped by the subsystem or pathway that their identifiers have in BiGG, VMH, KEGG or MetaCyc, so a group may be only a fragment of its pathway.

reaction | equation | compartment | EC | gene rule | PMID
D Glycerate 2 phosphate transport via diffusion extracellular to periplasm | D-Glycerate 2-phosphate [extracellular space] <=> D-Glycerate 2-phosphate [periplasm] | several | - | WP_048839710.1 | -
3 hydroxyphenylacetic acid transport via diffusion extracellular to periplasm | 3 Hydroxyphenylacetic acid [extracellular space] <=> 3 Hydroxyphenylacetic acid [periplasm] | several | - | WP_048839710.1 | -
LalaDgluMdap (tripeptide) transport via diffusion (extracellular to periplasm) | L-alanine-D-glutamate-meso-2,6-diaminoheptanedioate [extracellular space] <=> L-alanine-D-glutamate-meso-2,6-diaminoheptanedioate [periplasm] | several | - | - | -
3 Phospho D glycerate transport via diffusion extracellular to periplasm | 3-Phospho-D-glycerate [extracellular space] <=> 3-Phospho-D-glycerate [periplasm] | several | - | WP_048839710.1 | -
LalaDgluMdapDala (pentapeptide) transport via diffusion (extracellular to periplasm) | L-alanine-D-glutamate-meso-2,6-diaminoheptanedioate-D-alanine [extracellular space] <=> L-alanine-D-glutamate-meso-2,6-diaminoheptanedioate-D-alanine [periplasm] | several | - | - | -
4-aminobutyrate transport via diffusion (extracellular to periplasm) | 4-Aminobutanoate [extracellular space] <=> 4-Aminobutanoate [periplasm] | several | - | - | -
Cisaconitat transport via diffusion extracellular to periplasm | Cis-Aconitate [extracellular space] <=> Cis-Aconitate [periplasm] | several | - | WP_048839710.1 | -
Acetate transport via diffusion (extracellular to periplasm) | Acetate [extracellular space] <=> Acetate [periplasm] | several | - | WP_048838308.1 or WP_048838923.1 | -
Agmatine transport via diffusion (extracellular to periplasm) | Agmatine [extracellular space] <=> Agmatine [periplasm] | several | - | - | -
Alpha-ketoglutarate transport via diffusion (extracellular to periplasm) | 2-Oxoglutarate [extracellular space] <=> 2-Oxoglutarate [periplasm] | several | - | - | -
GlcNAc-anhMurNAc transport via diffusion (extracellular to periplasm) | N-Acetyl-D-glucosamine(anhydrous)N-Acetylmuramic acid [extracellular space] <=> N-Acetyl-D-glucosamine(anhydrous)N-Acetylmuramic acid [periplasm] | several | - | - | -
Butanesulfonate transport via diffusion (extracellular to periplasm) | Butanesulfonate [extracellular space] <=> Butanesulfonate [periplasm] | several | - | WP_048838308.1 or WP_048838923.1 | -
Butyrate transport via diffusion (extracellular to periplasm) | Butyrate (n-C4:0) [extracellular space] <=> Butyrate (n-C4:0) [periplasm] | several | - | WP_048838308.1 or WP_048838923.1 | -
Calcium (Ca+2) transport via diffusion (extracellular to periplasm) | Calcium [extracellular space] <=> Calcium [periplasm] | several | 3.6.3.8 | WP_048838308.1 or WP_048838923.1 | -
Cadmium (Cd+2) transport via diffusion (extracellular to periplasm) | Cadmium [extracellular space] <=> Cadmium [periplasm] | several | - | WP_048838308.1 or WP_048838923.1 | -
Citrate transport via diffusion (extracellular to periplasm) | Citrate [extracellular space] <=> Citrate [periplasm] | several | - | - | -
Chloride (Cl-1) transport via diffusion (extracellular to periplasm) | Chloride [extracellular space] <=> Chloride [periplasm] | several | - | WP_048838308.1 or WP_048838923.1 | -
CO2 transport via diffusion (extracellular to periplasm) | CO2 [extracellular space] <=> CO2 [periplasm] | several | - | WP_048838308.1 or WP_048838923.1 | -
Cobalt (Co+2) transport via diffusion (extracellular to periplasm) | Co2+ [extracellular space] <=> Co2+ [periplasm] | several | - | WP_048838308.1 or WP_048838923.1 | -
Copper (Cu+2) transport via diffusion (extracellular to periplasm) | Cu2+ [extracellular space] <=> Cu2+ [periplasm] | several | - | WP_048838308.1 or WP_048838923.1 | -
Copper (Cu+1) transport via diffusion (extracellular to periplasm) | Cu+ [extracellular space] <=> Cu+ [periplasm] | several | - | WP_048838308.1 or WP_048838923.1 | -
D-arabinose transport via diffusion (extracellular to periplasm) | D Arabinose [extracellular space] <=> D Arabinose [periplasm] | several | - | WP_048839710.1 | -
D-lactate transport via diffusion (extracellular to periplasm) | D-Lactate [extracellular space] <=> D-Lactate [periplasm] | several | - | - | -
Deoxyribose transport via diffusion extracellular to periplasm | Deoxyribose [extracellular space] <=> Deoxyribose [periplasm] | several | - | WP_048839710.1 | -
Ethanesulfonate transport via diffusion (extracellular to periplasm) | Ethanesulfonate [extracellular space] <=> Ethanesulfonate [periplasm] | several | - | WP_048838308.1 or WP_048838923.1 | -
Ethanol transport via diffusion (extracellular to periplasm) | Ethanol [extracellular space] <=> Ethanol [periplasm] | several | - | WP_048838308.1 or WP_048838923.1 | -
Iron (II) transport via diffusion (extracellular to periplasm) | Fe2+ [extracellular space] <=> Fe2+ [periplasm] | several | - | WP_048838308.1 or WP_048838923.1 | -
Iron (III) transport via diffusion (extracellular to periplasm) | Fe3+ [extracellular space] <=> Fe3+ [periplasm] | several | - | WP_048838308.1 or WP_048838923.1 | -
Formamide transport via diffusion extracellular to periplasm | Formamide [extracellular space] <=> Formamide [periplasm] | several | - | WP_048839710.1 | -
Formate transport via diffusion (extracellular to periplasm) | Formate [extracellular space] <=> Formate [periplasm] | several | - | WP_048838308.1 or WP_048838923.1 | -
Fumarate transport via diffusion (extracellular to periplasm) | Fumarate [extracellular space] <=> Fumarate [periplasm] | several | - | - | -
Beta D-galactose transport via diffusion (extracellular to periplasm) | Beta D-Galactose [extracellular space] <=> Beta D-Galactose [periplasm] | several | - | - | -
D-galactarte transport via diffusion (extracellular to periplasm) | D-Galactarate [extracellular space] <=> D-Galactarate [periplasm] | several | - | - | -
D-galacturonate transport via diffusion (extracellular to periplasm) | D-Galacturonate [extracellular space] <=> D-Galacturonate [periplasm] | several | - | WP_048838308.1 or WP_048838923.1 | -
D-glucarate transport via diffusion (extracellular to periplasm) | D-Glucarate [extracellular space] <=> D-Glucarate [periplasm] | several | - | - | -
Glucose transport via diffusion (extracellular to periplasm) | D-Glucose [extracellular space] <=> D-Glucose [periplasm] | several | - | WP_048839605.1 | -
D-glucuronat transport via diffusion (extracellular to periplasm) | D-Glucuronate [extracellular space] <=> D-Glucuronate [periplasm] | several | - | WP_048838308.1 or WP_048838923.1 | -
L-glutamine transport via diffusion (extracellular to periplasm) | L-Glutamine [extracellular space] <=> L-Glutamine [periplasm] | several | - | - | -
Glycine betaine transport via diffusion (extracellular to periplasm) | Glycine betaine [extracellular space] <=> Glycine betaine [periplasm] | several | - | - | -
D-glycerate transport via diffusion (extracellular to periplasm) | (R)-Glycerate [extracellular space] <=> (R)-Glycerate [periplasm] | several | - | - | -
Glycolate transport via diffusion (extracellular to periplasm) | Glycolate [extracellular space] <=> Glycolate [periplasm] | several | - | - | -
Glycerol transport via diffusion (extracellular to periplasm) | Glycerol [extracellular space] <=> Glycerol [periplasm] | several | - | WP_048838308.1 or WP_048838923.1 or WP_048839605.1 | -
H2O transport via diffusion (extracellular to periplasm) | H2O [extracellular space] <=> H2O [periplasm] | several | - | WP_048837666.1 or WP_048838251.1 or WP_048838308.1 or WP_048838923.1 (can also be spontaneous) | -
Hydrogen transport via diffusion (extracellular to periplasm) | H2 [extracellular space] <=> H2 [periplasm] | several | - | WP_048838308.1 or WP_048838923.1 | -
Proton transport via diffusion (extracellular to periplasm) | H+ [extracellular space] <=> H+ [periplasm] | several | - | WP_048838308.1 or WP_048838923.1 | -
Hypoxanthine transport via diffusion (extracellular to periplasm) | Hypoxanthine [extracellular space] <=> Hypoxanthine [periplasm] | several | - | WP_048838308.1 or WP_048838923.1 | -
Citrate transport via diffusion extracellular to periplasm | Isocitrate [extracellular space] <=> Isocitrate [periplasm] | several | - | WP_048839710.1 | -
L-isoleucine transport via diffusion (extracellular to periplasm) | L-Isoleucine [extracellular space] <=> L-Isoleucine [periplasm] | several | - | WP_048838308.1 or WP_048838923.1 | -
Isethionate transport via diffusion (extracellular to periplasm) | Isethionic acid [extracellular space] <=> Isethionic acid [periplasm] | several | - | WP_048838308.1 or WP_048838923.1 | -
Potassium transport via diffusion (extracellular to periplasm) | Potassium [extracellular space] <=> Potassium [periplasm] | several | - | WP_048838308.1 or WP_048838923.1 | -
L-leucine transport via diffusion (extracellular to periplasm) | L-Leucine [extracellular space] <=> L-Leucine [periplasm] | several | - | WP_048838308.1 or WP_048838923.1 | -
L-lactate transport via diffusion (extracellular to periplasm) | L-Lactate [extracellular space] <=> L-Lactate [periplasm] | several | - | - | -
L-lysine transport via diffusion (extracellular to periplasm) | L-Lysine [extracellular space] <=> L-Lysine [periplasm] | several | - | WP_048838308.1 or WP_048838923.1 | -
Malate transport via diffusion (extracellular to periplasm) | L-Malate [extracellular space] <=> L-Malate [periplasm] | several | - | - | -
Methanol transport via diffusion (extracellular to periplasm) | Methanol [extracellular space] <=> Methanol [periplasm] | several | - | WP_048838308.1 or WP_048838923.1 | -
Magnesium (Mg+2) transport via diffusion (extracellular to periplasm) | Magnesium [extracellular space] <=> Magnesium [periplasm] | several | - | WP_048838308.1 or WP_048838923.1 | -
Manganese (Mn+2) transport via diffusion (extracellular to periplasm) | Mn2+ [extracellular space] <=> Mn2+ [periplasm] | several | - | WP_048838308.1 or WP_048838923.1 | -
Molybdate transport via diffusion (extracellular to periplasm) | Molybdate [extracellular space] <=> Molybdate [periplasm] | several | - | WP_048838308.1 or WP_048838923.1 | -
Methanesulfonate transport via diffusion (extracellular to periplasm) | Methanesulfonate [extracellular space] <=> Methanesulfonate [periplasm] | several | - | WP_048838308.1 or WP_048838923.1 | -
Sodium transport via diffusion (extracellular to periplasm) | Sodium [extracellular space] <=> Sodium [periplasm] | several | - | WP_048838308.1 or WP_048838923.1 | -
Ammonia transport via diffusion (extracellular to periplasm) | Ammonium [extracellular space] <=> Ammonium [periplasm] | several | - | WP_048838308.1 or WP_048838923.1 (can also be spontaneous) | -
Nickel transport via diffusion (extracellular to periplasm) | Nickel [extracellular space] <=> Nickel [periplasm] | several | - | WP_048838308.1 or WP_048838923.1 | -
Nitrite transport via diffusion (extracellular to periplasm) | Nitrite [extracellular space] <=> Nitrite [periplasm] | several | - | WP_048838308.1 or WP_048838923.1 | -
Nitrate transport via diffusion (extracellular to periplasm) | Nitrate [extracellular space] <=> Nitrate [periplasm] | several | - | WP_048838308.1 or WP_048838923.1 | -
Oxaloacetate transport via diffusion extracellular to periplasm | Oxaloacetate [extracellular space] <=> Oxaloacetate [periplasm] | several | 5.3.2.2 | WP_048839710.1 | -
Orotate transport via diffusion (extracellular to periplasm) | Orotate [extracellular space] <=> Orotate [periplasm] | several | - | - | -
L-phenylalanine transport via diffusion (extracellular to periplasm) | L-Phenylalanine [extracellular space] <=> L-Phenylalanine [periplasm] | several | - | - | -
Phosphate transport via diffusion (extracellular to periplasm) | Phosphate [extracellular space] <=> Phosphate [periplasm] | several | - | WP_048838308.1 or WP_048838923.1 | -
Propionate transport via diffusion | Propionate (n-C3:0) [extracellular space] <=> Propionate (n-C3:0) [periplasm] | several | - | WP_048838308.1 or WP_048838923.1 | -
L-Prolinylglycine transport via diffusion (extracellular to periplasm) | L-Prolinylglycine [extracellular space] <=> L-Prolinylglycine [periplasm] | several | - | - | -
Pyruvate transport via diffusion (extracellular to periplasm) | Pyruvate [extracellular space] <=> Pyruvate [periplasm] | several | - | WP_048838308.1 or WP_048838923.1 | -
Raffinose transport transport via diffusion extracellular to periplasm | Raffinose [extracellular space] <=> Raffinose [periplasm] | several | - | WP_048839710.1 | -
Ribose transport via diffusion (extracellular to periplasm) | D-Ribose [extracellular space] <=> D-Ribose [periplasm] | several | - | - | -
Sulfite transport via diffusion (extracellular to periplasm) | Sulfite [extracellular space] <=> Sulfite [periplasm] | several | - | WP_048838308.1 or WP_048838923.1 | -
Sulfate transport via diffusion (extracellular to periplasm) | Sulfate [extracellular space] <=> Sulfate [periplasm] | several | - | WP_048838308.1 or WP_048838923.1 | -
Sulfoaceate transport via diffusion (extracellular to periplasm) | Sulfoacetate [extracellular space] <=> Sulfoacetate [periplasm] | several | - | WP_048838308.1 or WP_048838923.1 | -
D-tartrate transport via diffusion (extracellular to periplasm) | D-tartrate [extracellular space] <=> D-tartrate [periplasm] | several | - | - | -
Taurine transport via diffusion (extracellular to periplasm) | Taurine [extracellular space] <=> Taurine [periplasm] | several | - | WP_048838308.1 or WP_048838923.1 | -
Tetrathionate transport via diffusion extracellular to periplasm | Tetrathionate [extracellular space] <=> Tetrathionate [periplasm] | several | - | WP_048839710.1 | -
L-threonine transport via diffusion (extracellular to periplasm) | L-Threonine [extracellular space] <=> L-Threonine [periplasm] | several | - | - | -
L-tryptophan transport via diffusion (extracellular to periplasm) | L-Tryptophan [extracellular space] <=> L-Tryptophan [periplasm] | several | - | - | -
Thiosulfate transport via diffusion (extracellular to periplasm) | Thiosulfate [extracellular space] <=> Thiosulfate [periplasm] | several | - | WP_048838308.1 or WP_048838923.1 | -
Urea transport via diffusion (extracellular to periplasm) | Urea [extracellular space] <=> Urea [periplasm] | several | - | - | -
L-valine transport via diffusion (extracellular to periplasm) | L-Valine [extracellular space] <=> L-Valine [periplasm] | several | - | WP_048838308.1 or WP_048838923.1 | -
Zinc (Zn+2) transport via diffusion (extracellular to periplasm) | Zinc [extracellular space] <=> Zinc [periplasm] | several | - | WP_048838308.1 or WP_048838923.1 | -

Genes: WP_048839710.1, WP_048838308.1, WP_048838923.1, WP_048839605.1, WP_048837666.1, WP_048838251.1